A KEGG organism pathway
Organism: Equus przewalskii (Przewalski's horse) (Eukaryotes > Animals > Mammals > Perissodactyla)
Genes are placed on KEGG's reference pathway by orthology. The organism may not use every step.

Reactions
* 2-Aminoethylphosphonate => CMP-2-aminoethylphosphonate. CTP + 2-Aminoethylphosphonate <=> Diphosphate + CMP-2-aminoethylphosphonate (R04247, EC 2.7.7.14). Catalysed by ethanolamine-phosphate cytidylyltransferase: PCYT2 (103551097).
* CMP-2-aminoethylphosphonate => Diacylglyceryl-2-aminoethylphosphonate. CMP-2-aminoethylphosphonate + 1,2-Diacyl-sn-glycerol <=> CMP + Diacylglyceryl-2-aminoethylphosphonate (R04920, EC 2.7.8.1). Catalysed by ethanolaminephosphotransferase: SELENOI (103546460); choline/ethanolamine phosphotransferase: CEPT1 (103547790).
* N-Trimethyl-2-aminoethylphosphonate => CMP-N-trimethyl-2-aminoethylphosphonate. CTP + N-Trimethyl-2-aminoethylphosphonate <=> Diphosphate + CMP-N-trimethyl-2-aminoethylphosphonate (R02590, EC 2.7.7.15). Catalysed by choline-phosphate cytidylyltransferase: PCYT1A (103565762), PCYT1B (103542592).
* CMP-N-trimethyl-2-aminoethylphosphonate => Diacylglyceryl-N-trimethyl-2-aminoethylphosphonate. CMP-N-trimethyl-2-aminoethylphosphonate + 1,2-Diacyl-sn-glycerol <=> CMP + Diacylglyceryl-N-trimethyl-2-aminoethylphosphonate (R04922, EC 2.7.8.2). Catalysed by diacylglycerol cholinephosphotransferase: CHPT1 (103555701); choline/ethanolamine phosphotransferase: CEPT1.

This pathway is Phosphonate and phosphinate metabolism - Equus przewalskii (Przewalski's horse).
KEGG pathway epz00440
Class: Metabolism > Metabolism of other amino acids
